480035.4 (emmamglass/ProbioticsAndWomensHealth): D-Alanine metabolism
Organism: Nocardia wallacei
3 reactions and 7 genes.
The model file names no subsystems; reactions are grouped by the subsystem or pathway that their identifiers have in BiGG, VMH, KEGG or MetaCyc, so a group may be only a fragment of its pathway.
The model names genes by KEGG entries, such as rrs:RoseRS_2559. These are probably homologs, not this organism's own genes.

reaction | equation | compartment | EC | gene rule | PMID
ALAR | L-Alanine <-> D-Alanine | cytosol | 5.1.1.1 | rrs:RoseRS_2559 or cbq:AL705_02610 or ntp:CRH09_05895 | -
D-Alanine:poly(ribitol phosphate) ligase (AMP-forming) | (Ribitol phosphate)n + ATP + D-Alanine <-> O-D-Alanyl-poly(ribitol phosphate) + PPi + AMP + H+ | cytosol | 6.1.1.13 | rht:NT26_3339 or sauo:BV401_32975 or pmw:B2K_20285 | -
ALAALAr | ATP + 2 D-Alanine -> ADP + Phosphate + H+ + Ala-Ala | cytosol | 6.3.2.4 | ntp:CRH09_28300 | -